MapMan bin: Protein modification > peptide maturation > plastid > SPP stromal processing peptidase
Species: Ostreococcus lucimarinus
Database: MapMan bin assignment (Mercator4 X4, Ensembl Plants 39)
Identifier: 18.14.3.5
Parent bin: Protein modification > peptide maturation > plastid

Genes assigned to this bin (2):
- OSTLU_46533 (predicted protein)
- OSTLU_52090 (predicted protein)
